AGORA2 Bacillus massiliosenegalensis JC6: Purine synthesis
Organism: Bacillus massiliosenegalensis JC6
11 reactions and 12 genes.

1. adenylsuccinate lyase (ADSL1r), EC 4.3.2.2
   N6-(1,2-Dicarboxyethyl)-AMP <=> AMP + Fumarate  (cytosol)
   Genes: BMSHG_RS16300

2. adenylosuccinate lyase (ADSL2r), EC 4.3.2.2
   (S)-2-[5-Amino-1-(5-phospho-D-ribosyl)imidazole-4-carboxamido]succinate <=> 5-Amino-1-(5-Phospho-D-ribosyl)imidazole-4-carboxamide + Fumarate  (cytosol)
   Genes: BMSHG_RS16300

3. Phosphoribosylaminoimidazolecarboxamide Formyltransferase (AICART), EC 2.1.2.3
   10-Formyltetrahydrofolate + 5-Amino-1-(5-Phospho-D-ribosyl)imidazole-4-carboxamide <=> 5-Formamido-1-(5-phospho-D-ribosyl)imidazole-4-carboxamide + 5,6,7,8-Tetrahydrofolate  (cytosol)
   Genes: BMSHG_RS16260 and BMSHG_RS16260

4. IMP Cyclohydrolase (IMPC), EC 2.1.2.3, 3.5.4.10
   H2O + IMP <=> 5-Formamido-1-(5-phospho-D-ribosyl)imidazole-4-carboxamide  (cytosol)
   Genes: BMSHG_RS16260 and BMSHG_RS16260

5. Glutamine Phosphoribosyldiphosphate Amidotransferase (GLUPRT), EC 2.4.2.14
   L-glutamine + H2O + 5-Phospho-alpha-D-ribose 1-diphosphate => L-glutamate + Diphosphate + 5-Phospho-beta-D-ribosylamine  (cytosol)
   Genes: BMSHG_RS16275

6. phosphoribosylglycinamide synthetase (PRAGS), EC 6.3.4.13
   ATP + Glycine + 5-Phospho-beta-D-ribosylamine => ADP + N1-(5-Phospho-D-ribosyl)glycinamide + H+ + phosphate  (cytosol)
   Genes: BMSHG_RS16255

7. phosphoribosylglycinamide formyltransferase, irreversible (GARFTi), EC 2.1.2.2
   10-Formyltetrahydrofolate + N1-(5-Phospho-D-ribosyl)glycinamide => N2-Formyl-N1-(5-phospho-D-ribosyl)glycinamide + H+ + 5,6,7,8-Tetrahydrofolate  (cytosol)
   Genes: BMSHG_RS16265

8. Phosphoribosylformylglycinamidine Synthase (PRFGS), EC 6.3.5.3
   ATP + N2-Formyl-N1-(5-phospho-D-ribosyl)glycinamide + L-glutamine + H2O => ADP + 2-(Formamido)-N1-(5-phospho-D-ribosyl)acetamidine + L-glutamate + H+ + phosphate  (cytosol)
   Genes: BMSHG_RS26410 and BMSHG_RS16280 and BMSHG_RS16285

9. phosphoribosylaminoimidazole synthase (PRAIS), EC 6.3.3.1
   ATP + 2-(Formamido)-N1-(5-phospho-D-ribosyl)acetamidine => ADP + 5-amino-1-(5-phospho-D-ribosyl)imidazole + 2 H+ + phosphate  (cytosol)
   Genes: BMSHG_RS16270

10. Phosphoribosylaminoimidazole carboxylase (AIRC4), EC 4.1.1.21
   5-amino-1-(5-phospho-D-ribosyl)imidazole + ATP + Bicarbonate => 5-amino-1-(5-phospho-D-ribosyl)imidazole-4-carboxylate + ADP + H+ + phosphate  (cytosol)
   Genes: BMSHG_RS16305 and BMSHG_RS16310

11. phosphoribosylaminoimidazolesuccinocarboxamide synthase (PRASCSi), EC 6.3.2.6
   5-amino-1-(5-phospho-D-ribosyl)imidazole-4-carboxylate + L-aspartate + ATP => (S)-2-[5-Amino-1-(5-phospho-D-ribosyl)imidazole-4-carboxamido]succinate + ADP + H+ + phosphate  (cytosol)
   Genes: BMSHG_RS16295

Genes: BMSHG_RS16300, BMSHG_RS16260, BMSHG_RS16305, BMSHG_RS16310, BMSHG_RS16265, BMSHG_RS16275, BMSHG_RS16255, BMSHG_RS16270, BMSHG_RS16295, BMSHG_RS26410, BMSHG_RS16280, BMSHG_RS16285